Organism: Terriglobus saanensis SP1PR4. Proteins placed by automatic annotation (unreviewed entries).

Member: apolipoprotein N-acyltransferase (EC 2.3.1.269). Genes: lnt (AciPR4_1418, E8V0V0)
  N-terminal S-1,2-diacyl-sn-glyceryl-L-cysteinyl-[lipoprotein] + a glycerophospholipid = N-acyl-S-1,2-diacyl-sn-glyceryl-L-cysteinyl-[lipoprotein] + a 2-acyl-sn-glycero-3-phospholipid + H(+) [RHEA:48228]

Pathway: lipoprotein biosynthesis (N-acyl transfer) (protein modification) in Terriglobus saanensis SP1PR4.
